Reactions with no subsystem in Bartonella grahamii as4aup
Subsystem of EMBL GEMs Bartonella grahamii as4aup, a genome-scale metabolic model of Bartonella grahamii as4aup. It holds 6 reactions and 5 genes.

reaction | equation | compartment | EC | gene rule | PMID
FLDO: NAD(P)H-flavin oxidoreductase | Reduced FMN + NADP+ => FMN + H+ + NADPH | cytosol | 1.5.1.39 | WP_015856884.1 | -
GRXR: Glutaredoxin reductase | Glutaredoxin (oxidized) + 2 Reduced glutathione => Glutaredoxin (reduced) + Oxidized glutathione | cytosol | 1.8.4.2 | WP_012754791.1 or WP_015856495.1 | -
HMGCOASi: Hydroxymethylglutaryl CoA synthase (ir) | Acetoacetyl-CoA + Acetyl-CoA + H2O => CoA + H+ + Hydroxymethylglutaryl CoA | cytosol | 2.3.3.10 | - | -
KARA1i: Acetohydroxy acid isomeroreductase | (S)-2-Acetolactate + H+ + NADPH => (R)-2,3-Dihydroxy-3-methylbutanoate + NADP+ | cytosol | 1.1.1.86 | WP_015856608.1 | -
PGK_1: Phosphoglycerate kinase | 3-Phospho-D-glyceroyl phosphate + ADP <=> 3-Phospho-D-glycerate + ATP | cytosol | - | WP_015856964.1 | -
Growth: Biomass reaction | 0.000215957 10-Formyltetrahydrofolate + 0.497466 L-Alanine + 0.000215957 S-Adenosyl-L-methionine + 0.286451 L-Arginine + 0.233442 L-Asparagine + 0.233442 L-Aspartate + 52.4155 ATP + 0.00504062 Calcium + 0.00504062 Chloride + 0.000557809 CoA + 9.68419e-05 Co2+ + 0.129292 CTP + 0.000686609 Cu2+ + 0.0886878 L-Cysteine + 0.0253397 DATP + 0.0261638 DCTP + 0.0261638 DGTP + 0.0253397 DTTP + 0.000215957 FAD + 0.00650293 Fe2+ + 0.00756142 Fe3+ + 0.254849 L-Glutamine + 0.254849 L-Glutamate + 0.59329 Glycine + 0.208303 GTP + 47.0666 H2O + 0.0917461 L-Histidine + 0.281354 L-Isoleucine + 0.189029 Potassium + 0.436303 L-Leucine + 0.332324 L-Lysine + 0.148832 L-Methionine + 0.00840103 Magnesium + 0.000215957 5,10-Methylenetetrahydrofolate + 0.000669178 Mn2+ + 9.68419e-05 Menaquinol 8 + 0.00177318 NAD+ + 0.000432883 NADP+ + 0.179414 L-Phenylalanine + 0.214074 L-Proline + 0.000215957 Pyridoxal 5'-phosphate + 0.000215957 Riboflavin + 0.208977 L-Serine + 0.004201 Sulfate + 0.000215957 5,6,7,8-Tetrahydrofolate + 0.000215957 Thiamine diphosphate + 0.245675 L-Threonine + 0.0550478 L-Tryptophan + 0.133541 L-Tyrosine + 0.0968419 Undecaprenyl-diphospho-N-acetylmuramoyl-(N-acetylglucosamine)-L-ala-D-glu-meso-2,6-diaminopimeloyl-D-ala-D-ala + 0.139553 UTP + 0.409798 L-Valine + 0.000330231 Zinc => 52.2462 ADP + 52.2462 H+ + 52.242 Phosphate + 0.749462 Diphosphate | cytosol | - | - | -